YL32 (AGStecher/OMM12-Resource): D-galactose degradation IV
Organism: Enterocloster clostridioformis
26 reactions and 7 genes.

1. Glycerol:NAD+ oxidoreductase, EC 1.1.1.1
   NAD + Glycerol <=> H+ + NADH + D-Glyceraldehyde  (cytosol)
   Genes: QQR02659_1 or QQR02731_1 or QQR02739_1 or QQR03842_1

2. Glycerol:NADP+ oxidoreductase, EC 1.1.1.21, 1.1.1.139
   NADP + Glycerol <=> H+ + NADPH + D-Glyceraldehyde  (cytosol)
   Genes: QQQ98128_1 or QQR02659_1 or QQR02731_1 or QQR02732_1 or QQR02739_1 or QQR02749_1

3. Xylitol:NADP+ oxidoreductase, EC 1.1.1.21, 1.1.1.139
   NADP + Xylitol <=> H+ + NADPH + Xylose  (cytosol)
   Genes: QQR02659_1 or QQR02731_1 or QQR02739_1

4. L-Arabitol:NAD+ 1-oxidoreductase, EC 1.1.1.21, 1.1.1.139
   NAD + L-Lyxitol <=> H+ + NADH + L-Arabinose  (cytosol)
   Genes: QQR02659_1 or QQR02731_1 or QQR02739_1

5. L-Arabitol:NADP+ 1-oxidoreductase, EC 1.1.1.21, 1.1.1.139
   NADP + L-Lyxitol <=> H+ + NADPH + L-Arabinose  (cytosol)
   Genes: QQR02659_1 or QQR02731_1 or QQR02739_1

6. D-Glucitol:NADP+ 1-oxidoreductase, EC 1.1.1.21, 1.1.1.139
   NADP + Sorbitol <=> H+ + D-Glucose + NADPH  (cytosol)
   Genes: QQR02659_1 or QQR02731_1 or QQR02739_1

7. Propane-1,2-diol:NAD+ 1-oxidoreductase, EC 1.1.1.21, 1.1.1.139
   NADP + 1,2-Propanediol <=> H+ + NADPH + Lactaldehyde  (cytosol)
   Genes: QQR02659_1 or QQR02731_1 or QQR02739_1

8. Lactaldehyde:NAD+ 1-oxidoreductase, EC 1.1.1.21, 1.1.1.139
   NAD + Lactaldehyde <=> H+ + NADH + 2-Oxopropanal  (cytosol)
   Genes: QQR02659_1 or QQR02731_1 or QQR02739_1

9. (R)-Lactaldehyde:NAD+ oxidoreductase, EC 1.1.1.21, 1.1.1.139
   NAD + D-Lactaldehyde <=> H+ + NADH + 2-Oxopropanal  (cytosol)
   Genes: QQR02659_1 or QQR02731_1 or QQR02739_1

10. Lactaldehyde:NAD+ 1-oxidoreductase, EC 1.1.1.21, 1.1.1.139
   NAD + L-Lactaldehyde <=> H+ + NADH + 2-Oxopropanal  (cytosol)
   Genes: QQR02659_1 or QQR02731_1 or QQR02739_1

11. Alditol:NAD+ 1-oxidoreductase, EC 1.1.1.21, 1.1.1.139
   NAD + Alditol <=> H+ + NADH + Aldose  (cytosol)
   Genes: QQR02659_1 or QQR02731_1 or QQR02739_1

12. Alditol:NADP+ 1-oxidoreductase, EC 1.1.1.21, 1.1.1.139
   NADP + Alditol <=> H+ + NADPH + Aldose  (cytosol)
   Genes: QQR02659_1 or QQR02731_1 or QQR02739_1

13. galactitol:NAD+ 1-oxidoreductase, EC 1.1.1.21, 1.1.1.139
   H+ + NADH + Galactose <=> NAD + Dulcose  (cytosol)
   Genes: QQR02659_1 or QQR02731_1 or QQR02739_1

14. galactitol:NADP+ 1-oxidoreductase, EC 1.1.1.21, 1.1.1.139
   H+ + NADPH + Galactose <=> NADP + Dulcose  (cytosol)
   Genes: QQR02659_1 or QQR02731_1 or QQR02739_1

15. galactitol:NAD+ 1-oxidoreductase, EC 1.1.1.21, 1.1.1.139
   H+ + NADH + beta D-Galactose <=> NAD + Dulcose  (cytosol)
   Genes: QQR02659_1 or QQR02731_1 or QQR02739_1

16. galactitol:NAD+ 1-oxidoreductase, EC 1.1.1.21, 1.1.1.139
   H+ + NADH + alpha-D-Galactose <=> NAD + Dulcose  (cytosol)
   Genes: QQR02659_1 or QQR02731_1 or QQR02739_1

17. galactitol:NADP+ 1-oxidoreductase, EC 1.1.1.21, 1.1.1.139
   H+ + NADPH + beta D-Galactose <=> NADP + Dulcose  (cytosol)
   Genes: QQR02659_1 or QQR02731_1 or QQR02739_1

18. galactitol:NADP+ 1-oxidoreductase, EC 1.1.1.21, 1.1.1.139
   H+ + NADPH + alpha-D-Galactose <=> NADP + Dulcose  (cytosol)
   Genes: QQR02659_1 or QQR02731_1 or QQR02739_1

19. xylitol:NADP+ oxidoreductase, EC 1.1.1.21, 1.1.1.139
   NADP + Xylitol <=> H+ + NADPH + alpha-D-Xylose  (cytosol)
   Genes: QQR02659_1 or QQR02731_1 or QQR02739_1

20. xylitol:NADP+ oxidoreductase, EC 1.1.1.21, 1.1.1.139
   NADP + Xylitol <=> H+ + NADPH + beta-D-Xylose  (cytosol)
   Genes: QQR02659_1 or QQR02731_1 or QQR02739_1

21. L-Arabitol:NAD+ 1-oxidoreductase, EC 1.1.1.21, 1.1.1.139
   NAD + L-Lyxitol <=> H+ + NADH + beta-L-Arabinose  (cytosol)
   Genes: QQR02659_1 or QQR02731_1 or QQR02739_1

22. L-Arabitol:NADP+ 1-oxidoreductase, EC 1.1.1.21, 1.1.1.139
   NADP + L-Lyxitol <=> H+ + NADPH + beta-L-Arabinose  (cytosol)
   Genes: QQR02659_1 or QQR02731_1 or QQR02739_1

23. L-Arabitol:NAD+ 1-oxidoreductase, EC 1.1.1.21, 1.1.1.139
   NAD + L-Lyxitol <=> H+ + NADH + alpha-L-Arabinose  (cytosol)
   Genes: QQR02659_1 or QQR02731_1 or QQR02739_1

24. L-Arabitol:NADP+ 1-oxidoreductase, EC 1.1.1.21, 1.1.1.139
   NADP + L-Lyxitol <=> H+ + NADPH + alpha-L-Arabinose  (cytosol)
   Genes: QQR02659_1 or QQR02731_1 or QQR02739_1

25. Propane-1,2-diol:NAD+ 1-oxidoreductase, EC 1.1.1.21, 1.1.1.139
   NADP + (2S)-propane-1,2-diol <=> H+ + NADPH + L-Lactaldehyde  (cytosol)
   Genes: QQR02659_1 or QQR02731_1 or QQR02739_1

26. Propane-1,2-diol:NAD+ 1-oxidoreductase, EC 1.1.1.21, 1.1.1.139
   NADP + (R)-1,2-Propanediol <=> H+ + NADPH + D-Lactaldehyde  (cytosol)
   Genes: QQR02659_1 or QQR02731_1 or QQR02739_1

Genes: QQR02659_1, QQR02731_1, QQR02739_1, QQR03842_1, QQQ98128_1, QQR02732_1, QQR02749_1